Ribosome 50S subunit in Malaciobacter mytili LMG 24559

Genome GCF_003346775.1 (Campylobacterota); 32 of 33 orthologous groups present.

- RplA, Ribosomal protein L1 (COG0081): AMYT_RS11430 (WP_114842660.1, 232 aa)
- RplB, Ribosomal protein L2 (COG0090): AMYT_RS04840 (WP_114841425.1, 275 aa)
- RplC, Ribosomal protein L3 (COG0087): AMYT_RS04825 (WP_114841422.1, 192 aa)
- RplD, Ribosomal protein L4 (COG0088): AMYT_RS04830 (WP_114841423.1, 203 aa)
- RplE, Ribosomal protein L5 (COG0094): AMYT_RS04885 (WP_114841434.1, 182 aa)
- RplF, Ribosomal protein L6P/L9E (COG0097): AMYT_RS04900 (WP_114841437.1, 178 aa)
- RplI, Ribosomal protein L9 (COG0359): AMYT_RS08640 (WP_114842149.1, 148 aa)
- RplJ, Ribosomal protein L10 (COG0244): AMYT_RS11425 (WP_114842659.1, 162 aa)
- RplK, Ribosomal protein L11 (COG0080): AMYT_RS11435 (WP_114842661.1, 141 aa)
- RplL, Ribosomal protein L7/L12 (COG0222): AMYT_RS11420 (WP_114842658.1, 123 aa)
- RplM, Ribosomal protein L13 (COG0102): AMYT_RS00955 (WP_114840703.1, 139 aa)
- RplN, Ribosomal protein L14 (COG0093): AMYT_RS04875 (WP_114841432.1, 122 aa)
- RplO, Ribosomal protein L15 (COG0200): AMYT_RS04915 (WP_114841440.1, 132 aa)
- RplP, Ribosomal protein L16/L10AE (COG0197): AMYT_RS04860 (WP_114841429.1, 141 aa)
- RplQ, Ribosomal protein L17 (COG0203): AMYT_RS06405 (WP_114841725.1, 117 aa)
- RplR, Ribosomal protein L18 (COG0256): AMYT_RS04905 (WP_114841438.1, 119 aa)
- RplS, Ribosomal protein L19 (COG0335): AMYT_RS01920 (WP_114840881.1, 118 aa)
- RplT, Ribosomal protein L20 (COG0292): AMYT_RS01060 (WP_114840724.1, 119 aa)
- RplU, Ribosomal protein L21 (COG0261): AMYT_RS10310 (WP_114842447.1, 105 aa)
- RplV, Ribosomal protein L22 (COG0091): AMYT_RS04850 (WP_114841427.1, 110 aa)
- RplW, Ribosomal protein L23 (COG0089): AMYT_RS04835 (WP_114841424.1, 93 aa)
- RplX, Ribosomal protein L24 (COG0198): AMYT_RS04880 (WP_114841433.1, 79 aa)
- RplY, Ribosomal protein L25 (general stress protein Ctc) (COG1825): AMYT_RS04180 (WP_114841302.1, 178 aa)
- RpmA, Ribosomal protein L27 (COG0211): AMYT_RS10305 (WP_114842446.1, 84 aa)
- RpmB, Ribosomal protein L28 (COG0227): AMYT_RS09730 (WP_114842355.1, 62 aa)
- RpmC, Ribosomal protein L29 (COG0255): AMYT_RS04865 (WP_114841430.1, 63 aa)
- RpmE, Ribosomal protein L31 (COG0254): AMYT_RS00545 (WP_114840630.1, 67 aa)
- RpmF, Ribosomal protein L32 (COG0333): AMYT_RS11965 (WP_114842754.1, 50 aa)
- RpmG, Ribosomal protein L33 (COG0267): AMYT_RS11455 (WP_114842664.1, 55 aa)
- RpmH, Ribosomal protein L34 (COG0230): AMYT_RS10395 (WP_099342439.1, 44 aa)
- RpmI, Ribosomal protein L35 (COG0291): AMYT_RS01065 (WP_114840725.1, 64 aa)
- RpmJ, Ribosomal protein L36 (COG0257): AMYT_RS06380 (WP_079577253.1, 37 aa)
Not found in this genome: RpmD (COG1841)
